Organism: Carboxydothermus pertinax. Proteins placed by automatic annotation (unreviewed entries).

Sub-pathway: L-cysteine from L-serine
Step 1 of 2: serine O-acetyltransferase (EC 2.3.1.30). Genes: cpu_16440 (A0A1L8CW88)
  L-serine + acetyl-CoA = O-acetyl-L-serine + CoA [RHEA:24560]
Step 2 of 2: cysteine synthase (EC 2.5.1.47). Genes: cpu_12450 (A0A1L8CUV7)
  O-acetyl-L-serine + hydrogen sulfide = L-cysteine + acetate [RHEA:14829]

Pathway: L-cysteine biosynthesis (amino-acid biosynthesis) in Carboxydothermus pertinax.
